Dnah5
Organism: Rattus norvegicus (translated from human by orthology)
Identifier: A0A8I6A195

Regulation collected from pathway and interaction resources:
- Mbd1 activates Dnah5 [SIGNOR; PMID 33347437]
- E2f4 regulates transcription of Dnah5 [HTRIdb; PMID 17531812]